MapMan bin: Protein modification > phosphorylation > TKL protein kinase superfamily > protein kinase (MAP3K-RAF)
Species: Triticum dicoccoides
Database: MapMan bin assignment (PLAZA 5.0)
Identifier: 18.4.1.30
Parent bin: Protein modification > phosphorylation > TKL protein kinase superfamily

Genes assigned to this bin (81):
TRIDC7BG000310, LOC119268867, LOC119311724, TRIDC7AG017680, LOC119267466, LOC119291478, LOC119349023, TRIDC3BG045720, TRIDC5BG021860, LOC119276792, LOC119365407, LOC119284697, TRIDC1AG061210, TRIDC7BG007000, TRIDC3AG040340, TRIDC5AG013160, LOC119324395, LOC119287265, TRIDC6BG034390, LOC119286041, TRIDC5AG067100, TRIDC7BG046810, LOC119316341, LOC119368013, TRIDC6BG030200,
TRIDC5AG033540, LOC119362864, TRIDC3AG059630, TRIDC6AG027120, TRIDC5AG021270, TRIDC5BG035380, TRIDC1BG070170, LOC119303045, LOC119329229, LOC119341591, TRIDC7BG064400, TRIDC4AG046260, TRIDC3AG040580, TRIDC5BG053430, TRIDC5BG061830, TRIDC3BG066980, LOC119314559, TRIDC6AG046420, TRIDC7BG037680, TRIDC7AG023710, TRIDC5BG072290, LOC119325925, TRIDC3BG064000, TRIDC2AG080130, TRIDC2BG055670,
TRIDC3AG003160, LOC119313039, LOC119336591, LOC119327691, LOC119366521, TRIDC5AG056200, LOC119337552, LOC119329215, LOC119352479, LOC119276821, TRIDC5BG060260, TRIDC4BG002110, LOC119324327, LOC119328268, LOC119266781, TRIDC6BG060580, LOC119316969, LOC119317066, TRIDC6AG048310, TRIDC5AG049770, LOC119311899, LOC119274238, TRIDC2AG019540, LOC119331572, LOC119323044,
TRIDC3BG038930, TRIDC3AG034530, LOC119295566, LOC119336024, TRIDC1BG025030, LOC119275363
